DTDP-L-rhamnose biosynthesis in Phytoactinopolyspora halotolerans

Class: Carbohydrate biosynthesis. Proteins placed by automatic annotation (unreviewed entries).

Other members. Genes: rfbD (G1H10_05565, A0A6L9S4C4), rfbD (G1H10_27760, A0A6L9SI08)
